L-lysine biosynthesis via AAA pathway in Fonsecaea pedrosoi CBS 271.37

Class: Amino-acid biosynthesis. Proteins placed by automatic annotation (unreviewed entries).

Sub-pathway: L-alpha-aminoadipate from 2-oxoglutarate
Step 1 of 5: homocitrate synthase (EC 2.3.3.14). Genes: Z517_12176 (A0A0D2D9G7)
  acetyl-CoA + 2-oxoglutarate + H2O = (2R)-homocitrate + CoA + H(+) [RHEA:12929]
Step 3 of 5: homoaconitate hydratase (EC 4.2.1.36). Genes: Z517_10264 (A0A0D2EMC9)
  (2R,3S)-homoisocitrate = cis-homoaconitate + H2O [RHEA:15485]

Sub-pathway: L-lysine from L-alpha-aminoadipate (fungal route)
Step 1 of 3: L-aminoadipate-semialdehyde dehydrogenase (EC 1.2.1.31); L-2-aminoadipate reductase (EC 1.2.1.95). Genes: Z517_07621 (A0A0D2GAX8)
  (S)-2-amino-6-oxohexanoate + NAD(+) + H2O = L-2-aminoadipate + NADH + 2 H(+) [RHEA:12308]
  (S)-2-amino-6-oxohexanoate + AMP + diphosphate + NADP(+) = L-2-aminoadipate + NADPH + ATP + H(+) [RHEA:46936]
  (S)-2-amino-6-oxohexanoate + NADP(+) + H2O = L-2-aminoadipate + NADPH + 2 H(+) [RHEA:12304]
Step 3 of 3: saccharopine dehydrogenase (NAD(+), L-lysine-forming) (EC 1.5.1.7). Genes: Z517_03204 (A0A0D2GSJ7)
  L-saccharopine + NAD(+) + H2O = L-lysine + 2-oxoglutarate + NADH + H(+) [RHEA:12440]
